Organism: Punica granatum
Source: MapMan bin assignment (PLAZA 5.0)

Genes assigned to this bin (2):
- PGR031G3127
- PGR119G2227

MapMan bin: Solute transport > carrier-mediated transport > DMT superfamily > glutathione transporter (CLT)
Identifier: 24.2.1.3
Parent bin: Solute transport > carrier-mediated transport > DMT superfamily
